# Nutrient uptake > metal homeostasis > iron > long-distance iron transport

Organism: Schrenkiella parvula
Source: MapMan bin assignment (PLAZA 5.0)

Nutrient uptake > metal homeostasis > iron > long-distance iron transport > ferric-citrate complex transporter (FRD) (2):
Sp1g38000, Sp3g06950

Nutrient uptake > metal homeostasis > iron > long-distance iron transport > ferric cation chelator protein (FPN) (2):
Sp4g20780 Sp6g39180

Nutrient uptake > metal homeostasis > iron > long-distance iron transport > metal chelator nicotianamine transporter (TCR) (3):
- Sp3g30240
- Sp7g08470
- Sp3g30270

Identifier: 25.4.2.5
Parent bin: Nutrient uptake > metal homeostasis > iron
Child terms with annotated genes: Nutrient uptake > metal homeostasis > iron > long-distance iron transport > ferric-citrate complex transporter (FRD) (2); Nutrient uptake > metal homeostasis > iron > long-distance iron transport > ferric cation chelator protein (FPN) (2); Nutrient uptake > metal homeostasis > iron > long-distance iron transport > metal chelator nicotianamine transporter (TCR) (3)
